L-arginine biosynthesis in Nocardioides zhouii

Class: Amino-acid biosynthesis. Proteins placed by automatic annotation (unreviewed entries).

Sub-pathway: N(2)-acetyl-L-ornithine from L-glutamate
Step 1 of 4: amino-acid N-acetyltransferase (EC 2.3.1.1); glutamate N-acetyltransferase (EC 2.3.1.35). Genes: argJ (EUA94_03260, A0A4Q2T978)
  L-glutamate + acetyl-CoA = N-acetyl-L-glutamate + CoA + H(+) [RHEA:24292]
  N(2)-acetyl-L-ornithine + L-glutamate = N-acetyl-L-glutamate + L-ornithine [RHEA:15349]
Step 2 of 4: acetylglutamate kinase (EC 2.7.2.8). Genes: argB (EUA94_03255, A0A4Q2T6D1)
  N-acetyl-L-glutamate + ATP = N-acetyl-L-glutamyl 5-phosphate + ADP [RHEA:14629]
Step 3 of 4: N-acetyl-gamma-glutamyl-phosphate reductase (EC 1.2.1.38). Genes: argC (EUA94_03265, A0A4Q2T4D1)
  N-acetyl-L-glutamate 5-semialdehyde + phosphate + NADP(+) = N-acetyl-L-glutamyl 5-phosphate + NADPH + H(+) [RHEA:21588]
Step 4 of 4: acetylornithine transaminase (EC 2.6.1.11). Genes: argD (EUA94_03250, A0A4Q2T9I3)
  N(2)-acetyl-L-ornithine + 2-oxoglutarate = N-acetyl-L-glutamate 5-semialdehyde + L-glutamate [RHEA:18049]

Sub-pathway: carbamoyl phosphate from bicarbonate
Step 1 of 1: carbamoyl-phosphate synthase (glutamine-hydrolyzing) (EC 6.3.5.5). Genes: carA (EUA94_20010, A0A4Q2SJG1)
  hydrogencarbonate + L-glutamine + 2 ATP + H2O = carbamoyl phosphate + L-glutamate + 2 ADP + phosphate + 2 H(+) [RHEA:18633]
  L-glutamine + H2O = L-glutamate + NH4(+) [RHEA:15889]
Step 1 of 1: carbamoyl-phosphate synthase (glutamine-hydrolyzing) (EC 6.3.5.5); carbamoyl-phosphate synthase (ammonia) (EC 6.3.4.16). Genes: carB (EUA94_20015, A0A4Q2SM76)
  hydrogencarbonate + L-glutamine + 2 ATP + H2O = carbamoyl phosphate + L-glutamate + 2 ADP + phosphate + 2 H(+) [RHEA:18633]
  hydrogencarbonate + NH4(+) + 2 ATP = carbamoyl phosphate + 2 ADP + phosphate + 2 H(+) [RHEA:18029]

Sub-pathway: L-arginine from L-ornithine and carbamoyl phosphate
Step 2 of 3: argininosuccinate synthase (EC 6.3.4.5). Genes: argG (EUA94_03235, A0A4Q2T8X0)
  L-citrulline + L-aspartate + ATP = 2-(N(omega)-L-arginino)succinate + AMP + diphosphate + H(+) [RHEA:10932]
Step 3 of 3: argininosuccinate lyase (EC 4.3.2.1). Genes: argH (EUA94_03230, A0A4Q2T9W3)
  2-(N(omega)-L-arginino)succinate = fumarate + L-arginine [RHEA:24020]

Not placed at a step:
Other members. Genes: argR (EUA94_03240, A0A4Q2T6G0)
